Pentose and glucuronate interconversion in Blautia liquoris

Class: Carbohydrate metabolism. Proteins placed by automatic annotation (unreviewed entries).

Member: glucuronate isomerase (EC 5.3.1.12). Genes: uxaC (INP51_04615, A0A7M2RL05)
  D-glucuronate = D-fructuronate [RHEA:13049]
  aldehydo-D-galacturonate = keto-D-tagaturonate [RHEA:27702]
Member: mannonate dehydratase (EC 4.2.1.8). Genes: uxuA (INP51_03515, A0A7M2RJ60)
  D-mannonate = 2-dehydro-3-deoxy-D-gluconate + H2O [RHEA:20097]
